L-homocysteine biosynthesis in Flavobacterium aquariorum

Class: Amino-acid biosynthesis. Proteins placed by automatic annotation (unreviewed entries).

Sub-pathway: L-homocysteine from S-adenosyl-L-homocysteine
Step 1 of 1: adenosylhomocysteinase (EC 3.13.2.1). Genes: ahcY (DOS84_08470, A0A2W7UFM1)
  S-adenosyl-L-homocysteine + H2O = L-homocysteine + adenosine [RHEA:21708]
